Organism: Citrus clementina

Inferred computationally, by protein orthology, from the curated rice pathway; names of forms and residue numbers follow that pathway's proteins.

Steps:

1. betaine-aldehyde dehydrogenase
Reaction: BETALD + NAD+ + H2O => BET + NADH
Takes place in: chloroplast
Enzyme or catalyst: LOC18048698, betaine-aldehyde dehydrogenase (NAD+) activity (EC 1.2.1.8)
Where:
  BETALD = betaine aldehyde
  BET = glycine betaine

Genes (1): LOC18048698

These steps make up the pathway: Glycine betaine biosynthesis III
Plant Reactome R-CCL-1119579

Part of: Amino acid biosynthesis